Protein lipoylation via endogenous pathway in Zooshikella ganghwensis

Class: Protein modification. Proteins placed by automatic annotation (unreviewed entries).

Sub-pathway: protein N(6)-(lipoyl)lysine from octanoyl-[acyl-carrier-protein]
Step 1 of 2: lipoyl(octanoyl) transferase (EC 2.3.1.181). Genes: lipB (B9G39_03735, A0A4P9VK50)
  octanoyl-[ACP] + L-lysyl-[protein] = N(6)-octanoyl-L-lysyl-[protein] + holo-[ACP] + H(+) [RHEA:17665]
Step 2 of 2: lipoyl synthase (EC 2.8.1.8). Genes: lipA (B9G39_03740, A0A4P9VHH9)
  [[Fe-S] cluster scaffold protein carrying a second [4Fe-4S](2+) cluster] + N(6)-octanoyl-L-lysyl-[protein] + 2 oxidized [2Fe-2S]-[ferredoxin] + 2 S-adenosyl-L-methionine + 4 H(+) = [[Fe-S] cluster scaffold protein] + N(6)-[(R)-dihydrolipoyl]-L-lysyl-[protein] + 4 Fe(3+) + 2 hydrogen sulfide + 2 5'-deoxyadenosine + 2 L-methionine + 2 reduced [2Fe-2S]-[ferredoxin] [RHEA:16585]
